Organism: Saccharum spontaneum
Source: MapMan bin assignment (PLAZA 5.0)

Genes assigned to this bin (7):
Sspon.08G0005120-2B, Sspon.06G0007960-2C, Sspon.08G0005120-3C, Sspon.06G0007960-1A, Sspon.06G0029840-1C, Sspon.08G0005120-4D, Sspon.08G0005120-1A

MapMan bin: DNA damage response > base excision repair (BER) > formamidopyrimidine-DNA glycosylase (FPG1)
Identifier: 14.5.1
Parent bin: DNA damage response > base excision repair (BER)
